Organism: Mandrillus leucophaeus. Proteins placed by automatic annotation (unreviewed entries).

Sub-pathway: 5-phospho-alpha-D-ribose 1-diphosphate from D-ribose 5-phosphate (route I)
Step 1 of 1: ribose-phosphate diphosphokinase (EC 2.7.6.1). Genes: ENSMLEG00000039088.1 (A0A2K5ZPP8)
  D-ribose 5-phosphate + ATP = 5-phospho-alpha-D-ribose 1-diphosphate + AMP + H(+) [RHEA:15609]

Not placed at a step:
Other members. Genes: ENSMLEG00000034632.1 (A0A2K5YZ73)

Pathway: 5-phospho-alpha-D-ribose 1-diphosphate biosynthesis (metabolic intermediate biosynthesis) in Mandrillus leucophaeus.
